Pathway: Ribosome - Levilactobacillus namurensis
KEGG pathway lna03010
Organism: Levilactobacillus namurensis (Prokaryotes > Bacteria > Bacilli > Levilactobacillus)
Derived from the reference map by orthology, which does not show that the pathway is active here.
Class: Genetic Information Processing > Translation

## Genes
RIN67_00895: 16S ribosomal RNA [K01977]
RIN67_05245: 16S ribosomal RNA [K01977]
RIN67_08720: 16S ribosomal RNA [K01977]
RIN67_10410: 16S ribosomal RNA [K01977]
RIN67_10995: 16S ribosomal RNA [K01977]
RIN67_12460: 16S ribosomal RNA [K01977]
RIN67_00900: 23S ribosomal RNA [K01980]
RIN67_05250: 23S ribosomal RNA [K01980]
RIN67_08705: 23S ribosomal RNA [K01980]
RIN67_10395: 23S ribosomal RNA [K01980]
RIN67_10990: 23S ribosomal RNA [K01980]
RIN67_12455: 23S ribosomal RNA [K01980]
rrf (RIN67_00905): 5S ribosomal RNA [K01985]
rrf (RIN67_05255): 5S ribosomal RNA [K01985]
rrf (RIN67_08700): 5S ribosomal RNA [K01985]
rrf (RIN67_10390): 5S ribosomal RNA [K01985]
rrf (RIN67_10985): 5S ribosomal RNA [K01985]
rrf (RIN67_12450): 5S ribosomal RNA [K01985]
rpsA (RIN67_06930): 30S ribosomal protein S1 [K02945]
rpsB (RIN67_07455): 30S ribosomal protein S2 [K02967]
rpsC (RIN67_04460): 30S ribosomal protein S3 [K02982]
rpsD (RIN67_04845): 30S ribosomal protein S4 [K02986]
rpsE (RIN67_04515): 30S ribosomal protein S5 [K02988]
rpsF (RIN67_00035): 30S ribosomal protein S6 [K02990]
rpsG (RIN67_04415): 30S ribosomal protein S7 [K02992]
rpsH (RIN67_04500): 30S ribosomal protein S8 [K02994]
rpsI (RIN67_04595): 30S ribosomal protein S9 [K02996]
rpsJ (RIN67_04425): 30S ribosomal protein S10 [K02946]
rpsK (RIN67_04555): 30S ribosomal protein S11 [K02948]
rpsL (RIN67_04410): 30S ribosomal protein S12 [K02950]
rpsM (RIN67_04550): 30S ribosomal protein S13 [K02952]
RIN67_04495: type Z 30S ribosomal protein S14 [K02954]
rpsN (RIN67_11315): 30S ribosomal protein S14 [K02954]
rpsO (RIN67_07680): 30S ribosomal protein S15 [K02956]
rpsP (RIN67_05945): 30S ribosomal protein S16 [K02959]
rpsQ (RIN67_04475): 30S ribosomal protein S17 [K02961]
rpsR (RIN67_00045): 30S ribosomal protein S18 [K02963]
rpsS (RIN67_04450): 30S ribosomal protein S19 [K02965]
rpsT (RIN67_07685): 30S ribosomal protein S20 [K02968]
rpsU (RIN67_07155): 30S ribosomal protein S21 [K02970]
rplA (RIN67_10115): 50S ribosomal protein L1 [K02863]
rplB (RIN67_04445): 50S ribosomal protein L2 [K02886]
rplC (RIN67_04430): 50S ribosomal protein L3 [K02906]
rplD (RIN67_04435): 50S ribosomal protein L4 [K02926]
rplE (RIN67_04490): 50S ribosomal protein L5 [K02931]
rplF (RIN67_04505): 50S ribosomal protein L6 [K02933]
rplI (RIN67_00070): 50S ribosomal protein L9 [K02939]
rplJ (RIN67_10110): 50S ribosomal protein L10 [K02864]
rplK (RIN67_10120): 50S ribosomal protein L11 [K02867]
rplL (RIN67_10105): 50S ribosomal protein L7/L12 [K02935]
rplM (RIN67_04590): 50S ribosomal protein L13 [K02871]
rplN (RIN67_04480): 50S ribosomal protein L14 [K02874]
rplO (RIN67_04525): 50S ribosomal protein L15 [K02876]
rplP (RIN67_04465): 50S ribosomal protein L16 [K02878]
rplQ (RIN67_04565): 50S ribosomal protein L17 [K02879]
rplR (RIN67_04510): 50S ribosomal protein L18 [K02881]
rplS (RIN67_05965): 50S ribosomal protein L19 [K02884]
rplT (RIN67_05530): 50S ribosomal protein L20 [K02887]
rplU (RIN67_05735): 50S ribosomal protein L21 [K02888]
rplV (RIN67_04455): 50S ribosomal protein L22 [K02890]
rplW (RIN67_04440): 50S ribosomal protein L23 [K02892]
rplX (RIN67_04485): 50S ribosomal protein L24 [K02895]
rpmA (RIN67_05745): 50S ribosomal protein L27 [K02899]
rpmB (RIN67_05870): 50S ribosomal protein L28 [K02902]
rpmC (RIN67_04470): 50S ribosomal protein L29 [K02904]
rpmD (RIN67_04520): 50S ribosomal protein L30 [K02907]
RIN67_10565: type B 50S ribosomal protein L31 [K02909]
rpmF (RIN67_05580): 50S ribosomal protein L32 [K02911]
rpmG (RIN67_05670): 50S ribosomal protein L33 [K02913]
rpmG (RIN67_10145): 50S ribosomal protein L33 [K02913]
rpmH (RIN67_12660): 50S ribosomal protein L34 [K02914]
rpmI (RIN67_05525): 50S ribosomal protein L35 [K02916]
rpmJ (RIN67_04545): 50S ribosomal protein L36 [K02919]
